Organism: Carica papaya
Source: MapMan bin assignment (PLAZA 5.0)

Genes assigned to this bin (2):
- Cpa.g.c37190
- Cpa.g.sc88.1

MapMan bin: Chromatin organisation > histone chaperone activities > CAF1 histone chaperone complex > component CAF1a/FAS1
Identifier: 12.2.1.1
Parent bin: Chromatin organisation > histone chaperone activities > CAF1 histone chaperone complex
